DTTP biosynthesis in Brevundimonas variabilis

Class: Pyrimidine metabolism. Proteins placed by automatic annotation (unreviewed entries).

Member: thymidylate synthase (EC 2.1.1.45). Genes: thyA (GGR13_001370, A0A7W9CHV0)
  dUMP + (6R)-5,10-methylene-5,6,7,8-tetrahydrofolate = 7,8-dihydrofolate + dTMP [RHEA:12104]
